Organism: Zoysia japonica ssp. nagirizaki
Source: MapMan bin assignment (PLAZA 5.0)

Non-haem ferritin (1):
Zjn_sc00031.1.g00250.1.am.mkhc

Transporter (3):
Zjn_sc00045.1.g02220.1.am.mkhc, Zjn_sc00086.1.g02470.1.sm.mkhc, Zjn_sc00008.1.g04520.1.am.mk

Transporter (3):
Zjn_sc00018.1.g06670.1.sm.mkhc, Zjn_sc00039.1.g04060.1.am.mkhc, Zjn_sc00194.1.g00410.1.am.mk

MapMan bin: Nutrient uptake > metal homeostasis > iron > iron storage
Identifier: 25.4.2.4
Parent bin: Nutrient uptake > metal homeostasis > iron
Child terms with annotated genes: Nutrient uptake > metal homeostasis > iron > iron storage > non-haem ferritin (1); Nutrient uptake > metal homeostasis > iron > iron storage > iron transporter (PIC) (3); Nutrient uptake > metal homeostasis > iron > iron storage > iron transporter (VIT) (3)
